Valine, leucine and isoleucine degradation in Thalassobacillus devorans MSP14
Subsystem of EMBL GEMs Thalassobacillus devorans MSP14, a genome-scale metabolic model of Thalassobacillus devorans MSP14. It holds 7 reactions and 9 genes.
The model file names no subsystems; reactions are grouped by the subsystem or pathway that their identifiers have in BiGG, VMH, KEGG or MetaCyc, so a group may be only a fragment of its pathway.

reaction | equation | compartment | EC | gene rule | PMID
ECOAH12: 3-hydroxyacyl-CoA dehydratase (3-hydroxyisobutyryl-CoA) (mitochondria) | H2O + 2-Methylprop-2-enoyl-CoA -> (S)-3-Hydroxyisobutyryl-CoA | cytosol | 4.2.1.17 | - | -
ECOAH9ir: 2 Methylprop 2 enoyl CoA  2 Methylbut 2 enoyl CoA | H2O + Trans-2-Methylbut-2-enoyl-CoA <-> (S)-3-Hydroxy-2-methylbutyryl-CoA | cytosol | 4.2.1.17 | WP_028782912.1 or WP_028783394.1 | -
HACD9: 3 hydroxyacyl CoA dehydrogenase  2 Methylacetoacetyl CoA | NAD+ + (S)-3-Hydroxy-2-methylbutyryl-CoA <-> H+ + NADH + 2-Methyl-3-acetoacetyl-CoA | cytosol | 1.1.1.35 | WP_028783613.1 | -
MACCOAT: 2-Methylacetyl-CoA thiolase | CoA + 2-Methyl-3-acetoacetyl-CoA -> Acetyl-CoA + Propanoyl-CoA | cytosol | 2.3.1.9 | WP_028781821.1 or WP_028783612.1 | -
OIVD1r: 2-oxoisovalerate dehydrogenase (acylating; 4-methyl-2-oxopentaoate) | 4-Methyl-2-oxopentanoate + CoA + NAD+ -> CO2 + NADH + Isovaleryl-CoA | cytosol | 1.2.1.25 | WP_028783145.1 and WP_028783146.1 and WP_028783147.1 and WP_028783148.1 | -
OIVD2: 2-oxoisovalerate dehydrogenase (acylating; 3-methyl-2-oxobutanoate) | 3-Methyl-2-oxobutanoate + CoA + NAD+ -> CO2 + NADH + Isobutyryl-CoA | cytosol | 1.2.1.25 | WP_028783145.1 and WP_028783146.1 and WP_028783147.1 and WP_028783148.1 | -
OIVD3: 2-oxoisovalerate dehydrogenase (acylating; 3-methyl-2-oxopentanoate) | (S)-3-Methyl-2-oxopentanoate + CoA + NAD+ -> CO2 + NADH + 2-Methylbutanoyl-CoA | cytosol | 1.2.1.25 | WP_028783145.1 and WP_028783146.1 and WP_028783147.1 and WP_028783148.1 | -

Genes: WP_028782912.1, WP_028783394.1, WP_028783613.1, WP_028781821.1, WP_028783612.1, WP_028783145.1, WP_028783146.1, WP_028783147.1, WP_028783148.1